2592068.3 (emmamglass/ProbioticsAndWomensHealth): Primary bile acid biosynthesis
Organism: Tsukamurella conjunctivitidis
5 reactions and 4 genes.
The model file names no subsystems; reactions are grouped by the subsystem or pathway that their identifiers have in BiGG, VMH, KEGG or MetaCyc, so a group may be only a fragment of its pathway.
Identifiers like psuu:Psuf_000870 are KEGG genes, often of other species, which seem to stand in for this genome's matching genes.

1. 3alpha,7alpha-dihydroxy-5beta-cholestanoyl-CoA 25-epimerase (rxn14274_c), EC 5.1.99.4
   (25R)-3alpha,7alpha-Dihydroxy-5beta-cholestanoyl-CoA <=> (25S)-3alpha,7alpha-Dihydroxy-5beta-cholestanoyl-CoA  (cytosol)
   Genes: psuu:Psuf_000870 or rer:RER_pREC1-00730 or tsm:ASU32_19895

2. 3alpha,7alpha,12alpha-trihydroxy-5beta-cholestan-26-oyl-CoA25-epimerase (rxn14311_c), EC 5.1.99.4
   (25R)-3alpha,7alpha,12alpha-Trihydroxy-5beta-cholestan-26-oyl-CoA <=> (25S)-3alpha,7alpha,12alpha-Trihydroxy-5beta-cholestan-26-oyl-CoA  (cytosol)
   Genes: psuu:Psuf_000870 or rer:RER_pREC1-00730 or tsm:ASU32_19895

3. 3Alpha,7Alpha,24-Trihydroxy-5Beta-Cholestanoyl-Coa Hydro-Lyase [3Alpha,7Alpha-Dihydroxy-5Beta-Cholest-24-Enoyl-Coa-Forming] (rxn03286_c), EC 4.2.1.107
   H2O + 3alpha,7alpha-Dihydroxy-5beta-cholest-24-enoyl-CoA <=> 3alpha,7alpha,24-Trihydroxy-5beta-cholestanoyl-CoA  (cytosol)
   Genes: pcay:FRD00_09620

4. (24R,25R)-3alpha,7alpha,12alpha,24-tetrahydroxy-5beta-cholestanoyl-CoA hydro-lyase (rxn15496_c), EC 4.2.1.107
   (24R,25R)-3alpha,7alpha,12alpha,24-Tetrahydroxy-5beta-cholestan-26- oyl-CoA <=> H2O + 3alpha,7alpha,12alpha-Trihydroxy-5beta-cholest-24-enoyl-CoA  (cytosol)
   Genes: pcay:FRD00_09620

5. 3alpha,7alpha,12alpha,24-tetrahydroxy-5beta-cholestanoyl-CoA:NAD+ oxidoreductase (rxn15495_c), EC 1.1.1.35
   NAD + (24R,25R)-3alpha,7alpha,12alpha,24-Tetrahydroxy-5beta-cholestan-26- oyl-CoA <=> 3alpha,7alpha,12alpha-Trihydroxy-5beta-24-oxocholestanoyl-CoA + NADH + H+  (cytosol)
   Genes: pcay:FRD00_09620